Methylglyoxal degradation in Rhizoclosmatium globosum

Class: Secondary metabolite metabolism. Proteins placed by automatic annotation (unreviewed entries).

Sub-pathway: (R)-lactate from methylglyoxal
Step 2 of 2: hydroxyacylglutathione hydrolase (EC 3.1.2.6). Genes: BCR33DRAFT_666687 (A0A1Y2B354)
  an S-(2-hydroxyacyl)glutathione + H2O = a 2-hydroxy carboxylate + glutathione + H(+) [RHEA:21864]
